Pathway: Fatty acid degradation - Cucurbita pepo subsp. pepo (vegetable marrow)
KEGG pathway cpep00071
Organism: Cucurbita pepo subsp. pepo (vegetable marrow) (Eukaryotes > Plants > Eudicots > Cucumber family)
Genes are placed on KEGG's reference pathway by orthology. The organism may not use every step.
Class: Metabolism > Lipid metabolism

beta-Oxidation (module M00087, complete in this genome)
Step 1: Palmitoyl-CoA => trans-Hexadec-2-enoyl-CoA. Palmitoyl-CoA + FAD <=> trans-Hexadec-2-enoyl-CoA + FADH2 (R01279, EC 1.3.3.6, 1.3.8.7). Catalysed by acyl-CoA oxidase: 111785652, 111795533, 111795828, 111809255, ACX2 (111809947), ACX4 (111790869); acyl-CoA dehydrogenase: IBR3 (111790714).
Step 2: trans-Hexadec-2-enoyl-CoA <=> (S)-3-Hydroxyhexadecanoyl-CoA. (S)-3-Hydroxyhexadecanoyl-CoA <=> trans-Hexadec-2-enoyl-CoA + H2O (R04738, EC 4.2.1.17). Catalysed by enoyl-CoA hydratase: ECHIA (111807114); enoyl-CoA hydratase/3-hydroxyacyl-CoA dehydrogenase: 111778622, 111779036, 111805343, 111806463, 111806496, 111798022.
Step 3: (S)-3-Hydroxyhexadecanoyl-CoA <=> 3-Oxopalmitoyl-CoA. (S)-3-Hydroxyhexadecanoyl-CoA + NAD+ <=> 3-Oxopalmitoyl-CoA + NADH + H+ (R04737, EC 1.1.1.211, 1.1.1.35). Catalysed by enoyl-CoA hydratase/3-hydroxyacyl-CoA dehydrogenase: 111778622, 111779036, 111805343, 111806463, 111806496, 111798022.
Step 4: 3-Oxopalmitoyl-CoA <=> Tetradecanoyl-CoA + Acetyl-CoA. Tetradecanoyl-CoA + Acetyl-CoA <=> CoA + 3-Oxopalmitoyl-CoA (R03991, EC 2.3.1.16). Catalysed by acetyl-CoA acyltransferase 1: 111807516, 111789904, 111795602, 111811379.
Step 5: Tetradecanoyl-CoA => trans-Tetradec-2-enoyl-CoA. Tetradecanoyl-CoA + FAD <=> trans-Tetradec-2-enoyl-CoA + FADH2 (R03990, EC 1.3.3.6, 1.3.8.7). Catalysed by acyl-CoA oxidase: 111785652, 111795533, 111795828, 111809255, ACX2, ACX4; acyl-CoA dehydrogenase: IBR3.
Step 6: trans-Tetradec-2-enoyl-CoA <=> (S)-3-Hydroxytetradecanoyl-CoA. (S)-3-Hydroxytetradecanoyl-CoA <=> trans-Tetradec-2-enoyl-CoA + H2O (R04740, EC 4.2.1.17). Catalysed by enoyl-CoA hydratase: ECHIA; enoyl-CoA hydratase/3-hydroxyacyl-CoA dehydrogenase: 111778622, 111779036, 111805343, 111806463, 111806496, 111798022.
Step 7: (S)-3-Hydroxytetradecanoyl-CoA <=> 3-Oxotetradecanoyl-CoA. (S)-3-Hydroxytetradecanoyl-CoA + NAD+ <=> 3-Oxotetradecanoyl-CoA + NADH (R04739, EC 1.1.1.211, 1.1.1.35). Catalysed by enoyl-CoA hydratase/3-hydroxyacyl-CoA dehydrogenase: 111778622, 111779036, 111805343, 111806463, 111806496, 111798022.
Step 8: 3-Oxotetradecanoyl-CoA <=> Lauroyl-CoA + Acetyl-CoA. Lauroyl-CoA + Acetyl-CoA <=> CoA + 3-Oxotetradecanoyl-CoA (R03858, EC 2.3.1.16). Catalysed by acetyl-CoA acyltransferase 1: 111807516, 111789904, 111795602, 111811379.
Step 9: Lauroyl-CoA => 2-trans-Dodecenoyl-CoA. Lauroyl-CoA + FAD <=> 2-trans-Dodecenoyl-CoA + FADH2 (R03857, EC 1.3.3.6, 1.3.8.7). Catalysed by acyl-CoA oxidase: 111785652, 111795533, 111795828, 111809255, ACX2, ACX4; acyl-CoA dehydrogenase: IBR3.
Step 10: 2-trans-Dodecenoyl-CoA <=> (S)-3-Hydroxydodecanoyl-CoA. (S)-3-Hydroxydodecanoyl-CoA <=> 2-trans-Dodecenoyl-CoA + H2O (R04170, EC 4.2.1.17). Catalysed by enoyl-CoA hydratase: ECHIA; enoyl-CoA hydratase/3-hydroxyacyl-CoA dehydrogenase: 111778622, 111779036, 111805343, 111806463, 111806496, 111798022.
Step 11: (S)-3-Hydroxydodecanoyl-CoA <=> 3-Oxododecanoyl-CoA. (S)-3-Hydroxydodecanoyl-CoA + NAD+ <=> 3-Oxododecanoyl-CoA + NADH + H+ (R04741, EC 1.1.1.211, 1.1.1.35). Catalysed by enoyl-CoA hydratase/3-hydroxyacyl-CoA dehydrogenase: 111778622, 111779036, 111805343, 111806463, 111806496, 111798022.
Step 12: 3-Oxododecanoyl-CoA <=> Decanoyl-CoA + Acetyl-CoA. Decanoyl-CoA + Acetyl-CoA <=> CoA + 3-Oxododecanoyl-CoA (R04742, EC 2.3.1.16). Catalysed by acetyl-CoA acyltransferase 1: 111807516, 111789904, 111795602, 111811379.
Step 13: Decanoyl-CoA => trans-Dec-2-enoyl-CoA. Decanoyl-CoA + FAD <=> trans-Dec-2-enoyl-CoA + FADH2 (R04754, EC 1.3.3.6, 1.3.8.7). Catalysed by acyl-CoA oxidase: 111785652, 111795533, 111795828, 111809255, ACX2, ACX4; acyl-CoA dehydrogenase: IBR3.
Step 14: trans-Dec-2-enoyl-CoA <=> (S)-Hydroxydecanoyl-CoA. (S)-Hydroxydecanoyl-CoA <=> trans-Dec-2-enoyl-CoA + H2O (R04744, EC 4.2.1.17). Catalysed by enoyl-CoA hydratase: ECHIA; enoyl-CoA hydratase/3-hydroxyacyl-CoA dehydrogenase: 111778622, 111779036, 111805343, 111806463, 111806496, 111798022.
Step 15: (S)-Hydroxydecanoyl-CoA <=> 3-Oxodecanoyl-CoA. (S)-Hydroxydecanoyl-CoA + NAD+ <=> 3-Oxodecanoyl-CoA + NADH + H+ (R04743, EC 1.1.1.211, 1.1.1.35). Catalysed by enoyl-CoA hydratase/3-hydroxyacyl-CoA dehydrogenase: 111778622, 111779036, 111805343, 111806463, 111806496, 111798022.
Step 16: 3-Oxodecanoyl-CoA <=> Octanoyl-CoA + Acetyl-CoA. Octanoyl-CoA + Acetyl-CoA <=> CoA + 3-Oxodecanoyl-CoA (R03778, EC 2.3.1.16). Catalysed by acetyl-CoA acyltransferase 1: 111807516, 111789904, 111795602, 111811379.
Step 17: Octanoyl-CoA => trans-Oct-2-enoyl-CoA. Octanoyl-CoA + FAD <=> trans-Oct-2-enoyl-CoA + FADH2 (R03777, EC 1.3.3.6, 1.3.8.7). Catalysed by acyl-CoA oxidase: 111785652, 111795533, 111795828, 111809255, ACX2, ACX4; acyl-CoA dehydrogenase: IBR3.
Step 18: trans-Oct-2-enoyl-CoA <=> (S)-3-Hydroxyoctanoyl-CoA. (S)-3-Hydroxyoctanoyl-CoA <=> trans-Oct-2-enoyl-CoA + H2O (R04746, EC 4.2.1.17). Catalysed by enoyl-CoA hydratase: ECHIA; enoyl-CoA hydratase/3-hydroxyacyl-CoA dehydrogenase: 111778622, 111779036, 111805343, 111806463, 111806496, 111798022.
Step 19: (S)-3-Hydroxyoctanoyl-CoA <=> 3-Oxooctanoyl-CoA. (S)-3-Hydroxyoctanoyl-CoA + NAD+ <=> 3-Oxooctanoyl-CoA + NADH + H+ (R04745, EC 1.1.1.211, 1.1.1.35). Catalysed by enoyl-CoA hydratase/3-hydroxyacyl-CoA dehydrogenase: 111778622, 111779036, 111805343, 111806463, 111806496, 111798022.
Step 20: 3-Oxooctanoyl-CoA <=> Hexanoyl-CoA + Acetyl-CoA. Hexanoyl-CoA + Acetyl-CoA <=> CoA + 3-Oxooctanoyl-CoA (R04747, EC 2.3.1.16). Catalysed by acetyl-CoA acyltransferase 1: 111807516, 111789904, 111795602, 111811379.
Step 21: Hexanoyl-CoA => trans-Hex-2-enoyl-CoA. Hexanoyl-CoA + FAD <=> trans-Hex-2-enoyl-CoA + FADH2 (R04751, EC 1.3.3.6, 1.3.8.7). Catalysed by acyl-CoA oxidase: 111785652, 111795533, 111795828, 111809255, ACX2, ACX4; acyl-CoA dehydrogenase: IBR3.
Step 22: trans-Hex-2-enoyl-CoA <=> (S)-Hydroxyhexanoyl-CoA. (S)-Hydroxyhexanoyl-CoA <=> trans-Hex-2-enoyl-CoA + H2O (R04749, EC 4.2.1.17). Catalysed by enoyl-CoA hydratase: ECHIA; enoyl-CoA hydratase/3-hydroxyacyl-CoA dehydrogenase: 111778622, 111779036, 111805343, 111806463, 111806496, 111798022.
Step 23: (S)-Hydroxyhexanoyl-CoA <=> 3-Oxohexanoyl-CoA. (S)-Hydroxyhexanoyl-CoA + NAD+ <=> 3-Oxohexanoyl-CoA + NADH + H+ (R04748, EC 1.1.1.211, 1.1.1.35). Catalysed by enoyl-CoA hydratase/3-hydroxyacyl-CoA dehydrogenase: 111778622, 111779036, 111805343, 111806463, 111806496, 111798022.
Step 24: 3-Oxohexanoyl-CoA <=> Butanoyl-CoA + Acetyl-CoA. Acetyl-CoA + Butanoyl-CoA <=> CoA + 3-Oxohexanoyl-CoA (R01177, EC 2.3.1.16, 2.3.1.9). Catalysed by acetyl-CoA C-acetyltransferase: 111783306, 111811716, 111792453; acetyl-CoA acyltransferase 1: 111807516, 111789904, 111795602, 111811379.
Step 25: Butanoyl-CoA => Crotonoyl-CoA. Butanoyl-CoA + FAD <=> FADH2 + Crotonoyl-CoA (R01175, EC 1.3.3.6, 1.3.8.7). Catalysed by acyl-CoA oxidase: 111785652, 111795533, 111795828, 111809255, ACX2, ACX4; acyl-CoA dehydrogenase: IBR3.
Step 26: Crotonoyl-CoA <=> (S)-3-Hydroxybutanoyl-CoA. (S)-3-Hydroxybutanoyl-CoA <=> Crotonoyl-CoA + H2O (R03026, EC 4.2.1.17). Catalysed by enoyl-CoA hydratase: ECHIA; enoyl-CoA hydratase/3-hydroxyacyl-CoA dehydrogenase: 111778622, 111779036, 111805343, 111806463, 111806496, 111798022.
Step 27: (S)-3-Hydroxybutanoyl-CoA <=> Acetoacetyl-CoA. (S)-3-Hydroxybutanoyl-CoA + NAD+ <=> Acetoacetyl-CoA + NADH + H+ (R01975, EC 1.1.1.35). Catalysed by enoyl-CoA hydratase/3-hydroxyacyl-CoA dehydrogenase: 111778622, 111779036, 111805343, 111806463, 111806496, 111798022.
Step 28: Acetoacetyl-CoA <=> Acetyl-CoA. 2 Acetyl-CoA <=> CoA + Acetoacetyl-CoA (R00238, EC 2.3.1.16, 2.3.1.9). Catalysed by acetyl-CoA C-acetyltransferase: 111783306, 111811716, 111792453; acetyl-CoA acyltransferase 1: 111807516, 111789904, 111795602, 111811379.

Further reactions
Hexadecanoic acid <=> Palmitoyl-CoA. ATP + Hexadecanoic acid + CoA <=> AMP + Palmitoyl-CoA + Diphosphate (R01280, EC 6.2.1.3). Catalysed by long-chain-fatty-acid---CoA ligase: 111787483, LACS9 (111787858), LACS2 (111777315), 111807312, 111795209, 111790891, 111792412, 111799943, 111808306, 111797084, 111789637, 111810227, 111795970.
cis,cis-3,6-Dodecadienoyl-CoA <=> trans,cis-Lauro-2,6-dienoyl-CoA (R04756, EC 5.3.3.8). Catalysed by Delta3-Delta2-enoyl-CoA isomerase: 111800952, ECI1 (111808935), 111789923, 111789632, 111789633.
Primary alcohol <=> Aldehyde. Primary alcohol + NAD+ <=> Aldehyde + NADH + H+ (R00623, EC 1.1.1.1). Catalysed by alcohol dehydrogenase: 111783136, 111783963, 111795996; S-(hydroxymethyl)glutathione dehydrogenase / alcohol dehydrogenase: 111778671, 111805544, 111807380, 111805507, 111805508, 111805509, 111805510; alcohol dehydrogenase class-P: 111785500, 111785507, 111785515, 111788052, ADH1 (111796495).
Aldehyde <=> Fatty acid. Aldehyde + NAD+ + H2O <=> Fatty acid + NADH + H+ (R00631, EC 1.2.1.3). Catalysed by aldehyde dehydrogenase (NAD+): 111798692, 111794107, ALDH3F1 (111809857), 111794737, 111796560, 111797007, 111805898, 111789311; aldehyde dehydrogenase family 7 member A1: ALDH7B4 (111807264).
Fatty acid => omega-Hydroxy fatty acid. Fatty acid + Oxygen + [Reduced NADPH---hemoprotein reductase] <=> omega-Hydroxy fatty acid + [Oxidized NADPH---hemoprotein reductase] + H2O (R01348, EC 1.14.14.80). Catalysed by long-chain fatty acid omega-monooxygenase: 111789077, 111783196; long-chain fatty acid omega-monooxygenase: CYP704B1 (111805183).

Modules complete in this genome
beta-Oxidation, acyl-CoA synthesis (M00086)
beta-Oxidation (M00087)
